Lysine metabolism in Bacillus pumilus SAFR 032
Subsystem of AGORA2 Bacillus pumilus SAFR 032, a genome-scale metabolic model of Bacillus pumilus SAFR 032, version 2.01. It holds 13 reactions and 15 genes.

reaction | equation | compartment | EC | gene rule | PMID
Lysine biosynthesis AAA pathway 2/AcetylCoA to Lysine | N2-Acetyl-L-aminoadipyl-delta-phosphate + NADPH => N2-Acetyl-L-aminoadipate semialdehyde + NADP+ + phosphate | cytosol | - | asd or asd | -
Acetyl-L,L-diaminopimelate aminotransferase | 2-Oxoglutarate + N6-Acetyl-LL-2,6-diaminoheptanedioate <=> N Acetyl L 2 amino 6 oxopimelate + L-glutamate | cytosol | 2.6.1.- | BPUM_RS06535 | -
N6-(L-1,3-Dicarboxypropyl)-L-lysine:NAD+ oxidoreductase | H2O + NAD+ + L-saccharopinate(1-) <=> L-allysine + L-glutamate + H+ + NADH | cytosol | - | BPUM_RS17785 | -
N2-(D-1-carboxylethyl)-L-lysine:NADP+ oxidoreductase (L-lysine-forming) | H2O + Lysopine + NADP+ <=> H+ + L-lysine + NADPH + Pyruvate | cytosol | - | proC or proC or proC or proC or proG | -
Lysine 2,3-aminomutase (EC 5.4.3.2) | L-lysine <=> (3S)-3,6-Diaminohexanoate | cytosol | 5.4.3.2 | kamA or kamA | -
lysine decarboxylase | H+ + L-lysine => 1,5-Diaminopentane + CO2 | cytosol | 4.1.1.18 | BPUM_RS06865 or WP_012009828.1 | -
D-2,6-Diaminohexanoic acid 5,6-aminomutase | D-lysine <=> 2,5-Diaminohexanoate | cytosol | - | BPUM_RS04200 or hemL | -
N-acetyl-L,L-diaminopimelate deacetylase irreversible | H2O + N6-Acetyl-LL-2,6-diaminoheptanedioate => LL-2,6-Diaminoheptanedioate + Acetate | cytosol | - | BPUM_RS06650 | -
diaminopimelate epimerase | LL-2,6-Diaminoheptanedioate <=> meso-2,6-Diaminoheptanedioate | cytosol | 5.1.1.7 | dapF or dapF | -
diaminopimelate decarboxylase | meso-2,6-Diaminoheptanedioate + H+ => CO2 + L-lysine | cytosol | 4.1.1.20 | lysA or lysA | -
D-Lysine:2-oxocarboxylate aminotransferase | 2-Oxocarboxylate + D-lysine <=> 6-amino-2-oxohexanoic acid + D-Amino acid + H+ | cytosol | - | dat | -
L-2-Amino-6-oxopimelate conversion to 2,3,4,5-Tetrahydrodipicolinate (spontaneous) | L-2-Amino-6-oxopimelate => H2O + H+ + 2,3,4,5-Tetrahydrodipicolinate | cytosol | - | - | -
rxn01421 | 2-oxoadipate(2-) + NAD+ + Ammonium <=> 2-aminomuconate(2-) + H2O + H+ + NADH | cytosol | - | pruA | -